# Lipid metabolism > glycerolipid biosynthesis > triacylglycerol

Organism: Ananas comosus
Source: MapMan bin assignment (PLAZA 5.0)

Lipid metabolism > glycerolipid biosynthesis > triacylglycerol > acyl-CoA:diacylglycerol acyltransferase activities (4):
- Aco000731
- Aco009930
- Aco018528
- LOC109708846 (uncharacterized LOC109708846)

Lipid metabolism > glycerolipid biosynthesis > triacylglycerol > phospholipid:diacylglycerol acyltransferase activities (2):
Aco002605, LOC109725908

Identifier: 5.2.3
Parent bin: Lipid metabolism > glycerolipid biosynthesis
Child terms with annotated genes: Lipid metabolism > glycerolipid biosynthesis > triacylglycerol > acyl-CoA:diacylglycerol acyltransferase activities (4); Lipid metabolism > glycerolipid biosynthesis > triacylglycerol > phospholipid:diacylglycerol acyltransferase activities (2)
